A KEGG organism pathway
Organism: Azospirillum baldaniorum Sp245 (Prokaryotes > Bacteria > Alphaproteobacteria > Azospirillum)
Genes are placed on KEGG's reference pathway by orthology. The organism may not use every step.

## Reactions
  2-Chloromaleylacetate => 2-Maleylacetate. 2-Chloromaleylacetate + NADH <=> 2-Maleylacetate + NAD+ + Cl- (R05355, EC 1.3.1.32). Catalysed by maleylacetate reductase: AZOBR_p310102.
  2,5-Dichloro-carboxymethylenebut-2-en-4-olide => 2,5-Dichloro-4-oxohex-2-enedioate. 2,5-Dichloro-carboxymethylenebut-2-en-4-olide + H2O <=> 2,5-Dichloro-4-oxohex-2-enedioate (R06835, EC 3.1.1.45). Catalysed by carboxymethylenebutenolidase: AZOBR_100317.
  2,5-Dichloro-4-oxohex-2-enedioate => 2-Chloro-3-oxoadipate. 2,5-Dichloro-4-oxohex-2-enedioate + 2 NADH + 2 H+ <=> 2-Chloro-3-oxoadipate + Hydrochloric acid + 2 NAD+ (R06848, EC 1.3.1.32). Catalysed by maleylacetate reductase: AZOBR_p310102.
  Chloroacetic acid => Glycolate. Chloroacetic acid + H2O <=> Glycolate + Hydrochloric acid (R05287, EC 3.8.1.3). Catalysed by haloacetate dehalogenase: AZOBR_40290.
  cis-2-Chloro-4-carboxymethylenebut-2-en-1,4-olide => 2-Chloromaleylacetate. cis-2-Chloro-4-carboxymethylenebut-2-en-1,4-olide + H2O <=> 2-Chloromaleylacetate (R05511, EC 3.1.1.45). Catalysed by carboxymethylenebutenolidase: AZOBR_100317.
  trans-4-Carboxymethylenebut-2-en-4-olide => 2-Maleylacetate. trans-4-Carboxymethylenebut-2-en-4-olide + H2O <=> 2-Maleylacetate (R06838, EC 3.1.1.45). Catalysed by carboxymethylenebutenolidase: AZOBR_100317.
  cis-4-Carboxymethylenebut-2-en-4-olide => 2-Maleylacetate. cis-4-Carboxymethylenebut-2-en-4-olide + H2O <=> 2-Maleylacetate (R03893, EC 3.1.1.45). Catalysed by carboxymethylenebutenolidase: AZOBR_100317.
  Protoanemonin => cis-Acetylacrylate. Protoanemonin + H2O <=> cis-Acetylacrylate (R05510, EC 3.1.1.45). Catalysed by carboxymethylenebutenolidase: AZOBR_100317.
  2,3,5-Trichlorodienelactone => 2,3,5-Trichloromaleylacetate. 2,3,5-Trichlorodienelactone + H2O <=> 2,3,5-Trichloromaleylacetate (R09136, EC 3.1.1.45). Catalysed by carboxymethylenebutenolidase: AZOBR_100317.
  2,3,5-Trichloromaleylacetate => 2,4-Dichloro-3-oxoadipate. 2,3,5-Trichloromaleylacetate + 2 NADH + 2 H+ <=> 2,4-Dichloro-3-oxoadipate + 2 NAD+ + Hydrochloric acid (R09137, EC 1.3.1.32). Catalysed by maleylacetate reductase: AZOBR_p310102.
  2,3,5-Trichloromaleylacetate => 2,4-Dichloro-3-oxoadipate. 2,3,5-Trichloromaleylacetate + 2 NADPH + 2 H+ <=> 2,4-Dichloro-3-oxoadipate + 2 NADP+ + Hydrochloric acid (R09138, EC 1.3.1.32). Catalysed by maleylacetate reductase: AZOBR_p310102.

Name of this pathway: Chlorocyclohexane and chlorobenzene degradation - Azospirillum baldaniorum Sp245
KEGG pathway abs00361
Class: Metabolism > Xenobiotics biodegradation and metabolism
